One subsystem of Gut microbiome atlas model msp_0335, a genome-scale metabolic model of unclassified Alistipes (metagenomic species pangenome msp_0335): 23 reactions.
The model file names no subsystems; reactions are grouped by the subsystem or pathway that their identifiers have in BiGG, VMH, KEGG or MetaCyc, so a group may be only a fragment of its pathway.

reaction | equation | compartment | EC | gene rule | PMID
serine O-acetyltransferase | Acetyl-CoA + L-Serine => CoA + O-Acetyl-L-serine | cytosol | 2.3.1.30 | - | -
O3-Acetyl-L-serine acetate-lyase (adding hydrogen sulfide) | H2S + O-Acetyl-L-serine => Acetate + H+ + L-Cysteine | cytosol | 2.5.1.47, 2.5.1.65, 4.2.99.8 | - | -
O3-Acetyl-L-serine acetate-lyase (adding hydrogen sulfide) | Acetate + S-sulfocysteine => H2S2O3 + O-Acetyl-L-serine | cytosol | 2.5.1.47, 2.5.1.48 | - | -
O-Acetyl-L-homoserine acetate-lyase (adding methanethiol) | H2S2O3 + O-Acetyl-L-homoserine + trdrd => Acetate + Sulfite + Homocysteine + trdox | cytosol | 2.5.1.49 | - | -
O-Acetyl-L-homoserine succinate-lyase (adding cysteine) | L-Cysteine + O-Acetyl-L-homoserine <=> Acetate + Cystathionine | cytosol | 2.5.1.49, 4.2.99.9 | - | -
S-Adenosyl-L-homocysteine hydrolase | Adenosine + Homocysteine => H2O + S-Adenosyl-homocysteine | cytosol | 3.3.1.1 | - | -
S-Adenosyl-L-homocysteine homocysteinylribohydrolase | H2O + S-Adenosyl-homocysteine <=> Adenine + S-Ribosylhomocysteine | cytosol | 3.2.2.9 | - | -
5-Methyltetrahydrofolate:L-homocysteine S-methyltransferase | 5-Methyltetrahydrofolate + Homocysteine => L-Methionine + Tetrahydrofolate | cytosol | 2.1.1.13, 2.1.1.14 | - | -
ATP:L-methione S-adenosyltransferase | H2O + ATP + L-Methionine <=> Phosphate + PPi + S-Adenosyl-L-methionine | cytosol | 2.5.1.6 | - | -
S-Adenosyl-L-methionine:DNA (cytosine-5-)-methyltransferase | S-Adenosyl-L-methionine + DNA cytosine => S-Adenosyl-homocysteine + H+ + DNA 5-methylcytosine | cytosol | 2.1.1.37 | - | -
L-Methionine methanethiol-lyase (deaminating) | H2O + L-Methionine <=> NH3 + 2-Oxobutyrate + MTTL | cytosol | 4.4.1.11 | - | -
5-Methyltetrahydropteroyltri-L-glutamate:L-homocysteine | 5-Methyltetrahydropteroyltri-L-glutamate + Homocysteine => L-Methionine + Tetrahydropteroyltri-L-glutamate | cytosol | 2.1.1.14 | - | -
L-Cysteine L-homocysteine-lyase (deaminating) | H2O + L-Cysteine => NH3 + Pyruvate + H2S | cytosol | 4.1.99.1, 4.4.1.1, 4.4.1.8 | - | -
L-Cystine Lysteine-lyase (deaminating) | H2O + L-Cystine <=> NH3 + Pyruvate + Thiocysteine | cytosol | 4.4.1.1, 4.4.1.8 | - | -
O-Acetyl-L-homoserine acetate-lyase (adding methanethiol) | H2S + O-Acetyl-L-homoserine => Acetate + H+ + Homocysteine | cytosol | 2.5.1.49, 4.2.99.8, 4.2.99.10 | - | -
O-Succinyl-L-homoserine succinate-lyase (adding cysteine) | H2S + O-Succinyl-L-homoserine => Succinate + H+ + Homocysteine | cytosol | 2.5.1.48, 4.2.99.9, 2.5.1.- | - | -
L-Cysteine:oxygen oxidoreductase | O2 + L-Cysteine => H+ + 3-Sulfinoalanine | cytosol | 1.13.11.20 | - | -
L-Serine hydro-lyase (deaminating) | L-Serine <=> H2O + Dehydroalanine | cytosol | 4.3.1.17 | - | -
Acetyl-CoA:L-homoserine O-acetyltransferase | Acetyl-CoA + L-Homoserine => CoA + O-Acetyl-L-homoserine | cytosol | 2.3.1.31 | - | -
Succinyl-CoA:L-homoserine O-succinyltransferase | Succinyl-CoA + L-Homoserine => CoA + O-Succinyl-L-homoserine | cytosol | 2.3.1.46 | - | -
O-Succinyl-L-homoserine succinate-lyase (adding cysteine) | H2O + O-Succinyl-L-homoserine => NH3 + Succinate + H+ + 2-Oxobutyrate | cytosol | 2.5.1.48, 4.2.99.9 | - | -
D-Cysteine sulfide-lyase (deaminating) | H2O + D-Cysteine => NH3 + Pyruvate + H2S | cytosol | 4.4.1.15 | - | -
L-cysteate bisulfite-lyase (deaminating) | H2O + L-Cysteate => NH3 + Pyruvate + Sulfite | cytosol | 4.4.1.25 | - | -

Subsystem: Cysteine and methionine metabolism